Phytohormone action > signalling peptides > NCRP (non-cysteine-rich-peptide) category > CEP-peptide activity > CEP-peptide receptor (CEPR)
Glycine max, MapMan bin assignment (MapMan store resource 533)

Identifier: 11.10.1.3.2
Parent bin: Phytohormone action > signalling peptides > NCRP (non-cysteine-rich-peptide) category > CEP-peptide activity

Genes assigned to this bin (3):
- LOC100785822 (receptor protein-tyrosine kinase CEPR1)
- LOC100789704 (receptor-like protein kinase HSL1-like)
- LOC100808284 (receptor protein-tyrosine kinase CEPR1)
